Central Metabolism in Halobacillus kuroshimensis DSM 18393
Subsystem of EMBL GEMs Halobacillus kuroshimensis DSM 18393, a genome-scale metabolic model of Halobacillus kuroshimensis DSM 18393. It holds 4 reactions and 6 genes.
The model file names no subsystems; reactions are grouped by the subsystem or pathway that their identifiers have in BiGG, VMH, KEGG or MetaCyc, so a group may be only a fragment of its pathway.

- Butanoyl-CoA ⇌ Isobutyryl-CoA in the cytosol. Isobutyryl-CoA mutase (EC 5.4.99.13), encoded by WP_027955468.1 and WP_027955469.1.
- Myo-Inositol + Nicotinamide adenine dinucleotide → H+ + Nicotinamide adenine dinucleotide - reduced + 2-Inosose in the cytosol. Inositol 2-dehydrogenase (EC 1.1.1.18), encoded by WP_027954771.1.
- Acetoacetate + Succinyl-CoA → Acetoacetyl-CoA + Succinate in the cytosol. 3-oxoacid CoA-transferase (Succinyl-CoA: acetoacetate) (EC 2.8.3.5), encoded by WP_027955933.1 and WP_027955934.1.
- ATP + Phosphate + Pyruvate → AMP + H+ + Phosphoenolpyruvate + Diphosphate in the cytosol. Pyruvate,phosphate dikinase. (EC 2.7.9.1), encoded by WP_027955611.1.